Purine nucleoside salvage in Chitinophaga eiseniae

Class: Purine metabolism. Proteins placed by automatic annotation (unreviewed entries).

Other members. Genes: SAMN04488128_10538 (A0A1T4TGT4), HGH91_13340 (A0A847SKH5), HGH91_15605 (A0A847SRT6)
